Glycine and Serine Metabolism in Nocardioides lianchengensis CGMCC 4 6858
Subsystem of EMBL GEMs Nocardioides lianchengensis CGMCC 4 6858, a genome-scale metabolic model of Nocardioides lianchengensis CGMCC 4 6858. It holds 9 reactions and 11 genes.
The model file names no subsystems; reactions are grouped by the subsystem or pathway that their identifiers have in BiGG, VMH, KEGG or MetaCyc, so a group may be only a fragment of its pathway.

1. D-serine dehydrogenase
   NADP+ + D-Serine ⇌ 2-Aminomalonate semialdehyde + H+ + NADPH  (cytosol)
   Genes: WP_090860687.1

2. L-serine dehydrogenase, EC 1.1.1.276
   NADP+ + L-Serine ⇌ 2-Aminomalonate semialdehyde + H+ + NADPH  (cytosol)
   Genes: WP_090854994.1 or WP_090860687.1

3. Glycerate kinase, EC 2.7.1.31
   ATP + (R)-Glycerate → D-Glycerate 2-phosphate + ADP + H+  (cytosol)
   Genes: WP_090852423.1

4. Phosphoglycerate dehydrogenase, EC 1.1.1.95
   3-Phospho-D-glycerate + NAD+ → 3-Phosphohydroxypyruvate + H+ + NADH  (cytosol)
   Genes: WP_090853040.1 or WP_090857569.1

5. Phosphoserine transaminase, EC 2.6.1.52
   3-Phosphohydroxypyruvate + L-Glutamate → 2-Oxoglutarate + O-Phospho-L-serine  (cytosol)
   Genes: WP_090857317.1

6. Phosphoserine phosphatase (L-serine), EC 3.1.3.3
   H2O + O-Phospho-L-serine → Phosphate + L-Serine  (cytosol)
   Genes: WP_090851369.1 or WP_090856267.1 or WP_090857501.1

7. Glycine hydroxymethyltransferase, reversible, EC 2.1.2.1
   L-Serine + 5,6,7,8-Tetrahydrofolate ⇌ Glycine + H2O + 5,10-Methylenetetrahydrofolate  (cytosol)
   Genes: WP_090860108.1

8. Glycine C-acetyltransferase, EC 2.3.1.37
   Acetyl-CoA + Glycine ⇌ L-2-Amino-3-oxobutanoate + CoA  (cytosol)

9. L-serine deaminase, EC 4.3.1.19
   L-Serine → Ammonium + Pyruvate  (cytosol)
   Genes: WP_090858203.1

Genes: WP_090860687.1, WP_090860108.1, WP_090852423.1, WP_090854994.1, WP_090853040.1, WP_090857569.1, WP_090857317.1, WP_090851369.1, WP_090856267.1, WP_090857501.1, WP_090858203.1